MapMan bin: Photosynthesis > calvin cycle > ribulose-1,5-bisphosphat carboxylase/oxygenase (RuBisCo) activity > RuBisCo assembly > assembly factor (BSD2)
Species: Oryza brachyantha
Database: MapMan bin assignment (PLAZA 5.0)
Identifier: 1.2.1.2.7
Parent bin: Photosynthesis > calvin cycle > ribulose-1,5-bisphosphat carboxylase/oxygenase (RuBisCo) activity > RuBisCo assembly

Genes assigned to this bin (1):
- OB06G21540
